# Protein homeostasis > ubiquitin-proteasome system > 26S proteasome > 20S core particle > alpha-type components > component alpha type-4

Organism: Fragaria vesca
Source: MapMan bin assignment (PLAZA 5.0)

Genes assigned to this bin (1):
- FvH4_1g11520

Identifier: 19.2.5.1.1.4
Parent bin: Protein homeostasis > ubiquitin-proteasome system > 26S proteasome > 20S core particle > alpha-type components
